Iron-sulfur cluster biosynthesis in Pararobbsia silviterrae

Class: Cofactor biosynthesis. Proteins placed by automatic annotation (unreviewed entries).

Member: cysteine desulfurase (EC 2.8.1.7). Genes: iscS (D7S86_19430, A0A494XI16)
  (sulfur carrier)-H + L-cysteine = (sulfur carrier)-SH + L-alanine [RHEA:43892]
